One subsystem of Gut microbiome atlas model msp_0643, a genome-scale metabolic model of unclassified Clostridiales 5 (metagenomic species pangenome msp_0643): 6 reactions.
The model file names no subsystems; reactions are grouped by the subsystem or pathway that their identifiers have in BiGG, VMH, KEGG or MetaCyc, so a group may be only a fragment of its pathway.

1. Glycerone-phosphate phospho-lyase, EC 4.2.3.3
   Glycerone-phosphate → Phosphate + H+ + 2-Oxopropanal  (cytosol)

2. Acetoacetyl-CoA:acetate CoA-transferase, EC 2.8.3.8
   Acetate + Acetoacetyl-CoA ⇌ Acetyl-CoA + Acetoacetate  (cytosol)

3. Propane-1,3-diol:NAD+ 1-oxidoreductase, EC 1.1.1.202
   NADH + H+ + Propanal → NAD + Optal  (cytosol)

4. Acetyl-CoA:formate C-acetyltransferase, EC 2.3.1.54
   CoA + 2-Oxobutyrate → Formate + Propionyl-CoA  (cytosol)

5. acetyl-CoA:phosphate acetyltransferase, EC 2.3.1.8
   Phosphate + H+ + Propionyl-CoA ⇌ CoA + Propionyl phosphate  (cytosol)

6. ATP:acetate phosphotransferase, EC 2.7.2.1, 2.7.2.15
   ADP + Propionyl phosphate → ATP + H+ + Propionate  (cytosol)

Subsystem: Propanoate metabolism